EMBL GEMs Paenibacillus polymyxa SC2: Glycerophospholipid metabolism
Organism: Paenibacillus polymyxa SC2
115 reactions and 15 genes.
The model file names no subsystems; reactions are grouped by the subsystem or pathway that their identifiers have in BiGG, VMH, KEGG or MetaCyc, so a group may be only a fragment of its pathway.

- Dodecanoyl-ACP (n-C12:0ACP) + H+ + Phosphate -> Acyl carrier protein + Dodecanoly-phosphate (n-C12:0) in the cytosol. Acyl-(acyl carrier protein):phosphate acyltransferase (C12:0), encoded by WP_013370637.1.
- Dodecanoly-phosphate (n-C12:0) + Glycerol 3-phosphate -> 1-dodecanoyl-sn-glycerol 3-phosphate + H+ + Phosphate in the cytosol. Acyl-phosphate:glycerol-3-phosphate acyltransferase (C12:0), encoded by WP_013371697.1.
- 1-dodecanoyl-sn-glycerol 3-phosphate + Dodecanoyl-ACP (n-C12:0ACP) -> Acyl carrier protein + 1,2-didodecanoyl-sn-glycerol 3-phosphate in the cytosol. 1-tetradecanoyl-sn-glycerol 3-phosphate O-acyltransferase (n-C12:0) (EC 2.3.1.51), no gene assigned.
- CTP + H+ + 1,2-didodecanoyl-sn-glycerol 3-phosphate -> CDP-1,2-didodecanoylglycerol + Diphosphate in the cytosol. CDP-diacylglycerol synthetase (n-C12:0) (EC 2.7.7.41), encoded by WP_013370724.1 or WP_013373817.1.
- CDP-1,2-didodecanoylglycerol + L-Serine -> CMP + H+ + Phosphatidylserine (didodecanoyl, n-C12:0) in the cytosol. Phosphatidylserine syntase (n-C12:0) (EC 2.7.8.8), encoded by WP_013369316.1 or WP_013373289.1.
- H+ + Phosphatidylserine (didodecanoyl, n-C12:0) -> CO2 + Phosphatidylethanolamine (didodecanoyl, n-C12:0) in the cytosol. Phosphatidylserine decarboxylase (n-C12:0) (EC 4.1.1.65), no gene assigned.
- H2O + 1,2-didodecanoyl-sn-glycerol 3-phosphate -> 1,2-Diacyl-sn-glycerol (didodecanoyl, n-C12:0) + Phosphate in the cytosol. Phosphatidate phosphatase (n-C12:0), no gene assigned.
- 1,2-Diacyl-sn-glycerol (didodecanoyl, n-C12:0) + ATP -> ADP + H+ + 1,2-didodecanoyl-sn-glycerol 3-phosphate in the cytosol. Diacylglycerol kinase (n-C12:0), encoded by WP_016324558.1.
- Dodecanoly-phosphate (n-C12:0) + H2O -> Dodecanoate (n-C12:0) + 2 H+ + Phosphate in the cytosol. Acylphosphatase (C12:0), no gene assigned.
- 2-Acyl-sn-glycero-3-phosphoethanolamine (n-C12:0) + ATP + Dodecanoate (n-C12:0) -> AMP + Phosphatidylethanolamine (didodecanoyl, n-C12:0) + Diphosphate in the cytosol. 2-acyl-glycerophospho-ethanolamine acyltransferase (n-C12:0), encoded by WP_013386319.1.
- 2-Acyl-sn-glycero-3-phosphoglycerol (n-C12:0) + ATP + Dodecanoate (n-C12:0) -> AMP + Phosphatidylglycerol (didodecanoyl, n-C12:0) + Diphosphate in the cytosol. 2-acyl-glycerophospho-glycerol acyltransferase (n-C12:0), encoded by WP_013386319.1.
- H+ + Myristoyl-ACP (n-C14:0ACP) + Phosphate -> Acyl carrier protein + Tetradecanoyl-phosphate (n-C14:0) in the cytosol. Acyl-(acyl carrier protein):phosphate acyltransferase (C14:0), encoded by WP_013370637.1.
- Glycerol 3-phosphate + Tetradecanoyl-phosphate (n-C14:0) -> 1-tetradecanoyl-sn-glycerol 3-phosphate + H+ + Phosphate in the cytosol. Acyl-phosphate:glycerol-3-phosphate acyltransferase (C14:0), encoded by WP_013371697.1.
- 1-tetradecanoyl-sn-glycerol 3-phosphate + Myristoyl-ACP (n-C14:0ACP) -> Acyl carrier protein + 1,2-ditetradecanoyl-sn-glycerol 3-phosphate in the cytosol. 1-tetradecanoyl-sn-glycerol 3-phosphate O-acyltransferase (n-C14:0) (EC 2.3.1.51), no gene assigned.
- CTP + H+ + 1,2-ditetradecanoyl-sn-glycerol 3-phosphate -> CDP-1,2-ditetradecanoylglycerol + Diphosphate in the cytosol. CDP-diacylglycerol synthetase (n-C14:0) (EC 2.7.7.41), encoded by WP_013370724.1 or WP_013373817.1.
- CDP-1,2-ditetradecanoylglycerol + L-Serine -> CMP + H+ + Phosphatidylserine (ditetradecanoyl, n-C14:0) in the cytosol. Phosphatidylserine syntase (n-C14:0), encoded by WP_013369316.1.
- H+ + Phosphatidylserine (ditetradecanoyl, n-C14:0) -> CO2 + Phosphatidylethanolamine (ditetradecanoyl, n-C14:0) in the cytosol. Phosphatidylserine decarboxylase (n-C14:0), no gene assigned.
- H2O + 1,2-ditetradecanoyl-sn-glycerol 3-phosphate -> 1,2-Diacyl-sn-glycerol (ditetradecanoyl, n-C14:0) + Phosphate in the cytosol. Phosphatidate phosphatase (n-C14:0), no gene assigned.
- 1,2-Diacyl-sn-glycerol (ditetradecanoyl, n-C14:0) + ATP -> ADP + H+ + 1,2-ditetradecanoyl-sn-glycerol 3-phosphate in the cytosol. Diacylglycerol kinase (n-C14:0), encoded by WP_016324558.1.
- H+ + Phosphate + Cis-tetradec-7-enoyl-[acyl-carrier protein] (n-C14:1) -> Acyl carrier protein + Tetradecanoyl-phosphate (n-C14:1) in the cytosol. Acyl-(acyl carrier protein):phosphate acyltransferase (C14:1), encoded by WP_013370637.1.
- Glycerol 3-phosphate + Tetradecanoyl-phosphate (n-C14:1) -> 1-tetradec-7-enoyl-sn-glycerol 3-phosphate + H+ + Phosphate in the cytosol. Acyl-phosphate:glycerol-3-phosphate acyltransferase (C14:1), encoded by WP_013371697.1.
- 1-tetradec-7-enoyl-sn-glycerol 3-phosphate + Cis-tetradec-7-enoyl-[acyl-carrier protein] (n-C14:1) -> Acyl carrier protein + 1,2-ditetradec-7-enoyl-sn-glycerol 3-phosphate in the cytosol. 1-tetradec-7-enoyl-sn-glycerol 3-phosphate O-acyltransferase (n-C14:1) (EC 2.3.1.51), no gene assigned.
- CTP + H+ + 1,2-ditetradec-7-enoyl-sn-glycerol 3-phosphate -> CDP-1,2-ditetradec-7-enoylglycerol + Diphosphate in the cytosol. CDP-diacylglycerol synthetase (n-C14:1) (EC 2.7.7.41), encoded by WP_013373817.1.
- CDP-1,2-ditetradec-7-enoylglycerol + H2O -> CMP + 2 H+ + 1,2-ditetradec-7-enoyl-sn-glycerol 3-phosphate in the cytosol. CDP-Diacylglycerol pyrophostatase (n-C14:1) (EC 3.6.1.26), no gene assigned.
- H2O + Tetradecanoyl-phosphate (n-C14:1) -> 2 H+ + Phosphate + Tetradecenoate (n-C14:1) in the cytosol. Acylphosphatase (C14:1), no gene assigned.
- 2-Acyl-sn-glycero-3-phosphoethanolamine (n-C14:1) + ATP + Tetradecenoate (n-C14:1) -> AMP + Phosphatidylethanolamine (ditetradec-7-enoyl, n-C14:1) + Diphosphate in the cytosol. 2-acyl-glycerophospho-ethanolamine acyltransferase (n-C14:1), encoded by WP_013386319.1.
- 2-Acyl-sn-glycero-3-phosphoglycerol (n-C14:1) + ATP + Tetradecenoate (n-C14:1) -> AMP + Phosphatidylglycerol (ditetradec-7-enoyl, n-C14:1) + Diphosphate in the cytosol. 2-acyl-glycerophospho-glycerol acyltransferase (n-C14:1), encoded by WP_013386319.1.
- H+ + Palmitoyl-ACP (n-C16:0ACP) + Phosphate -> Acyl carrier protein + Hexadecanoyl-phosphate (n-C16:0) in the cytosol. Acyl-(acyl carrier protein):phosphate acyltransferase (C16:0), encoded by WP_013370637.1.
- Glycerol 3-phosphate + Hexadecanoyl-phosphate (n-C16:0) -> 1-hexadecanoyl-sn-glycerol 3-phosphate + H+ + Phosphate in the cytosol. Acyl-phosphate:glycerol-3-phosphate acyltransferase (C16:0), encoded by WP_013371697.1.
- 1-hexadecanoyl-sn-glycerol 3-phosphate + Palmitoyl-ACP (n-C16:0ACP) -> Acyl carrier protein + 1,2-dihexadecanoyl-sn-glycerol 3-phosphate in the cytosol. 1-hexadecanoyl-sn-glycerol 3-phosphate O-acyltransferase (n-C16:0) (EC 2.3.1.51), encoded by WP_013371700.1.
- CTP + H+ + 1,2-dihexadecanoyl-sn-glycerol 3-phosphate -> CDP-1,2-dihexadecanoylglycerol + Diphosphate in the cytosol. CDP-diacylglycerol synthetase (n-C16:0) (EC 2.7.7.41), encoded by WP_013370724.1 or WP_013373817.1.
- CDP-1,2-dihexadecanoylglycerol + L-Serine -> CMP + H+ + Phosphatidylserine (dihexadecanoyl, n-C16:0) in the cytosol. Phosphatidylserine syntase (n-C16:0) (EC 2.7.8.8), encoded by WP_013369316.1 or WP_013373289.1.
- H+ + Phosphatidylserine (dihexadecanoyl, n-C16:0) -> CO2 + Phosphatidylethanolamine (dihexadecanoyl, n-C16:0) in the cytosol. Phosphatidylserine decarboxylase (n-C16:0) (EC 4.1.1.65), no gene assigned.
- H2O + 1,2-dihexadecanoyl-sn-glycerol 3-phosphate -> 1,2-Diacyl-sn-glycerol (dihexadecanoyl, n-C16:0) + Phosphate in the cytosol. Phosphatidate phosphatase (n-C16:0) (EC 3.1.3.4), no gene assigned.
- 1,2-Diacyl-sn-glycerol (dihexadecanoyl, n-C16:0) + ATP -> ADP + H+ + 1,2-dihexadecanoyl-sn-glycerol 3-phosphate in the cytosol. Diacylglycerol kinase (n-C16:0) (EC 2.7.1.107), encoded by WP_016324558.1.
- H+ + Cis-hexadec-9-enoyl-[acyl-carrier protein] (n-C16:1) + Phosphate -> Acyl carrier protein + Hexadecanoyl-phosphate (n-C16:1) in the cytosol. Acyl-(acyl carrier protein):phosphate acyltransferase (C16:1), encoded by WP_013370637.1.
- Glycerol 3-phosphate + Hexadecanoyl-phosphate (n-C16:1) -> 1-hexadec-9-enoyl-sn-glycerol 3-phosphate + H+ + Phosphate in the cytosol. Acyl-phosphate:glycerol-3-phosphate acyltransferase (C16:1), encoded by WP_013371697.1.
- 1-hexadec-9-enoyl-sn-glycerol 3-phosphate + Cis-hexadec-9-enoyl-[acyl-carrier protein] (n-C16:1) -> Acyl carrier protein + 1,2-dihexadec-9-enoyl-sn-glycerol 3-phosphate in the cytosol. 1-hexadec-7-enoyl-sn-glycerol 3-phosphate O-acyltransferase (n-C16:1) (EC 2.3.1.51), encoded by WP_013371700.1.
- CTP + H+ + 1,2-dihexadec-9-enoyl-sn-glycerol 3-phosphate -> CDP-1,2-dihexadec-9-enoylglycerol + Diphosphate in the cytosol. CDP-diacylglycerol synthetase (n-C16:1) (EC 2.7.7.41), encoded by WP_013370724.1 or WP_013373817.1.
- CDP-1,2-dihexadec-9-enoylglycerol + L-Serine -> CMP + H+ + Phosphatidylserine (dihexadec-9-enoyl, n-C16:1) in the cytosol. Phosphatidylserine syntase (n-C16:1) (EC 2.7.8.8), encoded by WP_013369316.1 or WP_013373289.1.
- H+ + Phosphatidylserine (dihexadec-9-enoyl, n-C16:1) -> CO2 + Phosphatidylethanolamine (dihexadec-9enoyl, n-C16:1) in the cytosol. Phosphatidylserine decarboxylase (n-C16:1) (EC 4.1.1.65), no gene assigned.
- H2O + 1,2-dihexadec-9-enoyl-sn-glycerol 3-phosphate -> 1,2-Diacyl-sn-glycerol (dihexadec-9-enoyl, n-C16:1) + Phosphate in the cytosol. Phosphatidate phosphatase (n-C16:1), no gene assigned.
- 1,2-Diacyl-sn-glycerol (dihexadec-9-enoyl, n-C16:1) + ATP -> ADP + H+ + 1,2-dihexadec-9-enoyl-sn-glycerol 3-phosphate in the cytosol. Diacylglycerol kinase (n-C16:1), encoded by WP_016324558.1.
- H+ + Octadecanoyl-ACP (n-C18:0ACP) + Phosphate -> Acyl carrier protein + Octadecanoyl-phosphate (n-C18:0) in the cytosol. Acyl-(acyl carrier protein):phosphate acyltransferase (C18:0), encoded by WP_013370637.1.
- Glycerol 3-phosphate + Octadecanoyl-phosphate (n-C18:0) -> 1-octadecanoyl-sn-glycerol 3-phosphate + H+ + Phosphate in the cytosol. Acyl-phosphate:glycerol-3-phosphate acyltransferase (C18:0), encoded by WP_013371697.1.
- 1-octadecanoyl-sn-glycerol 3-phosphate + Octadecanoyl-ACP (n-C18:0ACP) -> Acyl carrier protein + 1,2-dioctadecanoyl-sn-glycerol 3-phosphate in the cytosol. 1-octadecanoyl-sn-glycerol 3-phosphate O-acyltransferase (n-C18:0) (EC 2.3.1.51), encoded by WP_013371700.1.
- CTP + H+ + 1,2-dioctadecanoyl-sn-glycerol 3-phosphate -> CDP-1,2-dioctadecanoylglycerol + Diphosphate in the cytosol. CDP-diacylglycerol synthetase (n-C18:0) (EC 2.7.7.41), encoded by WP_013370724.1 or WP_013373817.1.
- CDP-1,2-dioctadecanoylglycerol + L-Serine -> CMP + H+ + Phosphatidylserine (dioctadecanoyl, n-C18:0) in the cytosol. Phosphatidylserine syntase (n-C18:0) (EC 2.7.8.8), encoded by WP_013369316.1 or WP_013373289.1.
- H+ + Phosphatidylserine (dioctadecanoyl, n-C18:0) -> CO2 + Phosphatidylethanolamine (dioctadecanoyl, n-C18:0) in the cytosol. Phosphatidylserine decarboxylase (n-C18:0) (EC 4.1.1.65), no gene assigned.
- H2O + 1,2-dioctadecanoyl-sn-glycerol 3-phosphate -> 1,2-Diacyl-sn-glycerol (dioctadecanoyl, n-C18:0) + Phosphate in the cytosol. Phosphatidate phosphatase (n-C18:0), no gene assigned.
- 1,2-Diacyl-sn-glycerol (dioctadecanoyl, n-C18:0) + ATP -> ADP + H+ + 1,2-dioctadecanoyl-sn-glycerol 3-phosphate in the cytosol. Diacylglycerol kinase (n-C18:0), encoded by WP_016324558.1.
- H+ + Cis-octadec-11-enoyl-[acyl-carrier protein] (n-C18:1) + Phosphate -> Acyl carrier protein + Octadecanoyl-phosphate (n-C18:1) in the cytosol. Acyl-(acyl carrier protein):phosphate acyltransferase (C18:1), encoded by WP_013370637.1.
- Glycerol 3-phosphate + Octadecanoyl-phosphate (n-C18:1) -> 1-octadec-11-enoyl-sn-glycerol 3-phosphate + H+ + Phosphate in the cytosol. Acyl-phosphate:glycerol-3-phosphate acyltransferase (C18:1), encoded by WP_013371697.1.
- 1-octadec-11-enoyl-sn-glycerol 3-phosphate + Cis-octadec-11-enoyl-[acyl-carrier protein] (n-C18:1) -> Acyl carrier protein + 1,2-dioctadec-11-enoyl-sn-glycerol 3-phosphate in the cytosol. 1-octadec-7-enoyl-sn-glycerol 3-phosphate O-acyltransferase (n-C18:1) (EC 2.3.1.51), encoded by WP_013371700.1.
- CTP + H+ + 1,2-dioctadec-11-enoyl-sn-glycerol 3-phosphate -> CDP-1,2-dioctadec-11-enoylglycerol + Diphosphate in the cytosol. CDP-diacylglycerol synthetase (n-C18:1) (EC 2.7.7.41), encoded by WP_013370724.1 or WP_013373817.1.
- CDP-1,2-dioctadec-11-enoylglycerol + Glycerol 3-phosphate -> CMP + H+ + Phosphatidylglycerophosphate (dioctadec-11-enoyl, n-C18:1) in the cytosol. Phosphatidylglycerol synthase (n-C18:1) (EC 2.7.8.5), no gene assigned.
- H2O + 1,2-dioctadec-11-enoyl-sn-glycerol 3-phosphate -> 1,2-Diacyl-sn-glycerol (dioctadec-11-enoyl, n-C18:1) + Phosphate in the cytosol. Phosphatidate phosphatase (n-C18:1), no gene assigned.
- 1,2-Diacyl-sn-glycerol (dioctadec-11-enoyl, n-C18:1) + ATP -> ADP + H+ + 1,2-dioctadec-11-enoyl-sn-glycerol 3-phosphate in the cytosol. Diacylglycerol kinase (n-C18:1), encoded by WP_016324558.1.
- Acetol + H+ + NADH -> (R)-Propane-1,2-diol + NAD+ in the cytosol. Aldose reductase (acetol), encoded by WP_013371961.1.
- 2-dodecanoyl-sn-glycerol 3-phosphate + H2O -> Dodecanoate (n-C12:0) + Glycerol 3-phosphate + 2 H+ in the cytosol. Lysophospholipase L2 (2-acylglycerophosphotidate, n-C12:0) (EC 3.1.1.5), no gene assigned.
- Dodecanoyl-ACP (n-C12:0ACP) + Glycerol 3-phosphate -> 1-dodecanoyl-sn-glycerol 3-phosphate + Acyl carrier protein in the cytosol. Glycerol-3-phosphate acyltransferase (C12:0) (EC 2.3.1.15), encoded by WP_013370637.1.
- Glycerol 3-phosphate + Myristoyl-ACP (n-C14:0ACP) -> 1-tetradecanoyl-sn-glycerol 3-phosphate + Acyl carrier protein in the cytosol. Glycerol-3-phosphate acyltransferase (C14:0) (EC 2.3.1.15), encoded by WP_013370637.1.
- Glycerol 3-phosphate + Palmitoyl-ACP (n-C16:0ACP) -> 1-hexadecanoyl-sn-glycerol 3-phosphate + Acyl carrier protein in the cytosol. Glycerol-3-phosphate acyltransferase (C16:0) (EC 2.3.1.15), encoded by WP_013370637.1.
- Glycerol 3-phosphate + Cis-hexadec-9-enoyl-[acyl-carrier protein] (n-C16:1) -> 1-hexadec-9-enoyl-sn-glycerol 3-phosphate + Acyl carrier protein in the cytosol. Glycerol-3-phosphate acyltransferase (C16:1) (EC 2.3.1.15), encoded by WP_013370637.1.
- Glycerol 3-phosphate + Octadecanoyl-ACP (n-C18:0ACP) -> 1-octadecanoyl-sn-glycerol 3-phosphate + Acyl carrier protein in the cytosol. Glycerol-3-phosphate acyltransferase (C18:0) (EC 2.3.1.15), encoded by WP_013370637.1.
- Glycerol 3-phosphate + Cis-octadec-11-enoyl-[acyl-carrier protein] (n-C18:1) -> 1-octadec-11-enoyl-sn-glycerol 3-phosphate + Acyl carrier protein in the cytosol. Glycerol-3-phosphate acyltransferase (C18:1) (EC 2.3.1.15), encoded by WP_013370637.1.
- Glycerol 3-phosphate + NAD+ <-> Dihydroxyacetone phosphate + H+ + NADH in the cytosol. Glycerol-3-phosphate dehydrogenase (NAD) (EC 1.1.1.94), encoded by WP_013371696.1.
- Glycerol 3-phosphate + Menaquinone 7 -> Dihydroxyacetone phosphate + Menaquinol 7 in the cytosol. Glycerol 3 phosphate dehydrogenase  menaquinone 7, encoded by WP_043886068.1.
- 2-tetradecanoyl-sn-glycerol 3-phosphate + H2O -> Glycerol 3-phosphate + 2 H+ + Tetradecanoate (n-C14:0) in the cytosol. Lysophospholipase L2 (2-acylglycerophosphotidate, n-C14:0) (EC 3.1.1.5), no gene assigned.
- 2-Acyl-sn-glycero-3-phosphoethanolamine (n-C14:0) + ATP + Tetradecanoate (n-C14:0) -> AMP + Phosphatidylethanolamine (ditetradecanoyl, n-C14:0) + Diphosphate in the cytosol. 2-acyl-glycerophospho-ethanolamine acyltransferase (n-C14:0), encoded by WP_013386319.1.
- 2-Acyl-sn-glycero-3-phosphoglycerol (n-C14:0) + ATP + Tetradecanoate (n-C14:0) -> AMP + Phosphatidylglycerol (ditetradecanoyl, n-C14:0) + Diphosphate in the cytosol. 2-acyl-glycerophospho-glycerol acyltransferase (n-C14:0), encoded by WP_013386319.1.
- 2-tetradec-7-enoyl-sn-glycerol 3-phosphate + H2O -> Glycerol 3-phosphate + 2 H+ + Tetradecenoate (n-C14:1) in the cytosol. Lysophospholipase L2 (2-acylglycerophosphotidate, n-C14:1) (EC 3.1.1.5), no gene assigned.
- 2-hexadecanoyl-sn-glycerol 3-phosphate + H2O -> Glycerol 3-phosphate + 2 H+ + Hexadecanoate (n-C16:0) in the cytosol. Lysophospholipase L2 (2-acylglycerophosphotidate, n-C16:0) (EC 3.1.1.5), no gene assigned.
- 2-Acyl-sn-glycero-3-phosphoethanolamine (n-C16:0) + ATP + Hexadecanoate (n-C16:0) -> AMP + Phosphatidylethanolamine (dihexadecanoyl, n-C16:0) + Diphosphate in the cytosol. 2-acyl-glycerophospho-ethanolamine acyltransferase (n-C16:0) (EC 2.3.1.40), encoded by WP_013386319.1.
- 2-Acyl-sn-glycero-3-phosphoglycerol (n-C16:0) + ATP + Hexadecanoate (n-C16:0) -> AMP + Phosphatidylglycerol (dihexadecanoyl, n-C16:0) + Diphosphate in the cytosol. 2-acyl-glycerophospho-glycerol acyltransferase (n-C16:0), encoded by WP_013386319.1.
- 2-hexadec-9-enoyl-sn-glycerol 3-phosphate + H2O -> Glycerol 3-phosphate + 2 H+ + Hexadecenoate (n-C16:1) in the cytosol. Lysophospholipase L2 (2-acylglycerophosphotidate, n-C16:1), no gene assigned.
- 2-Acyl-sn-glycero-3-phosphoethanolamine (n-C16:1) + ATP + Hexadecenoate (n-C16:1) -> AMP + Phosphatidylethanolamine (dihexadec-9enoyl, n-C16:1) + Diphosphate in the cytosol. 2-acyl-glycerophospho-ethanolamine acyltransferase (n-C16:1), encoded by WP_013386319.1.
- 2-Acyl-sn-glycero-3-phosphoglycerol (n-C16:1) + ATP + Hexadecenoate (n-C16:1) -> AMP + Phosphatidylglycerol (dihexadec-9-enoyl, n-C16:1) + Diphosphate in the cytosol. 2-acyl-glycerophospho-glycerol acyltransferase (n-C16:1), encoded by WP_013386319.1.
- 2-octadecanoyl-sn-glycerol 3-phosphate + H2O -> Glycerol 3-phosphate + 2 H+ + Octadecanoate (n-C18:0) in the cytosol. Lysophospholipase L2 (2-acylglycerophosphotidate, n-C18:0) (EC 3.1.1.5), no gene assigned.
- 2-Acyl-sn-glycero-3-phosphoethanolamine (n-C18:0) + ATP + Octadecanoate (n-C18:0) -> AMP + Phosphatidylethanolamine (dioctadecanoyl, n-C18:0) + Diphosphate in the cytosol. 2-acyl-glycerophospho-ethanolamine acyltransferase (n-C18:0) (EC 2.3.1.40), encoded by WP_013386319.1.
- 2-Acyl-sn-glycero-3-phosphoglycerol (n-C18:0) + ATP + Octadecanoate (n-C18:0) -> AMP + Phosphatidylglycerol (dioctadecanoyl, n-C18:0) + Diphosphate in the cytosol. 2-acyl-glycerophospho-glycerol acyltransferase (n-C18:0), encoded by WP_013386319.1.
- 2-octadec-11-enoyl-sn-glycerol 3-phosphate + H2O -> Glycerol 3-phosphate + 2 H+ + Octadecenoate (n-C18:1) in the cytosol. Lysophospholipase L2 (2-acylglycerophosphotidate, n-C18:1), no gene assigned.
- 2-Acyl-sn-glycero-3-phosphoethanolamine (n-C18:1) + ATP + Octadecenoate (n-C18:1) -> AMP + Phosphatidylethanolamine (dioctadec-11-enoyl, n-C18:1) + Diphosphate in the cytosol. 2-acyl-glycerophospho-ethanolamine acyltransferase (n-C18:1), encoded by WP_013386319.1.
- 2-Acyl-sn-glycero-3-phosphoglycerol (n-C18:1) + ATP + Octadecenoate (n-C18:1) -> AMP + Phosphatidylglycerol (dioctadec-11-enoyl, n-C18:1) + Diphosphate in the cytosol. 2-acyl-glycerophospho-glycerol acyltransferase (n-C18:1), encoded by WP_013386319.1.
- 2-Acyl-sn-glycero-3-phosphoethanolamine (n-C12:0) + H2O -> Dodecanoate (n-C12:0) + Sn-Glycero-3-phosphoethanolamine + H+ in the cytosol. Lysophospholipase L2 (2-acylglycerophosphoethanolamine, n-C12:0), no gene assigned.
- Sn-Glycero-3-phosphoethanolamine + H2O -> Ethanolamine + Glycerol 3-phosphate + H+ in the cytosol. Glycerophosphodiester phosphodiesterase (Glycerophosphoethanolamine) (EC 3.1.4.46), encoded by WP_013368998.1 or WP_014599630.1.
- 2-Acyl-sn-glycero-3-phosphoethanolamine (n-C14:0) + H2O -> Sn-Glycero-3-phosphoethanolamine + H+ + Tetradecanoate (n-C14:0) in the cytosol. Lysophospholipase L2 (2-acylglycerophosphoethanolamine, n-C14:0), no gene assigned.
- 2-Acyl-sn-glycero-3-phosphoethanolamine (n-C16:0) + H2O -> Sn-Glycero-3-phosphoethanolamine + H+ + Hexadecanoate (n-C16:0) in the cytosol. Lysophospholipase L2 (2-acylglycerophosphoethanolamine, n-C16:0) (EC 3.1.1.5), encoded by WP_013370062.1.
- 2-Acyl-sn-glycero-3-phosphoethanolamine (n-C16:1) + H2O -> Sn-Glycero-3-phosphoethanolamine + H+ + Hexadecenoate (n-C16:1) in the cytosol. Lysophospholipase L2 (2-acylglycerophosphoethanolamine, n-C16:1), no gene assigned.
- 2-Acyl-sn-glycero-3-phosphoethanolamine (n-C18:0) + H2O -> Sn-Glycero-3-phosphoethanolamine + H+ + Octadecanoate (n-C18:0) in the cytosol. Lysophospholipase L2 (2-acylglycerophosphoethanolamine, n-C18:0) (EC 3.1.1.5), encoded by WP_013370062.1.
- 2-Acyl-sn-glycero-3-phosphoglycerol (n-C18:1) + H2O -> Glycerophosphoglycerol + H+ + Octadecenoate (n-C18:1) in the cytosol. Lysophospholipase L2 (2-acylglycerophosphoglycerol, n-C18:1), no gene assigned.
- Glycerophosphoglycerol + H2O -> Glycerol + Glycerol 3-phosphate + H+ in the cytosol. Glycerophosphodiester phosphodiesterase (Glycerophosphoglycerol) (EC 3.1.4.46), encoded by WP_013368998.1 or WP_014599630.1.
- H2O + Phosphatidylglycerophosphate (dioctadec-11-enoyl, n-C18:1) -> Phosphatidylglycerol (dioctadec-11-enoyl, n-C18:1) + Phosphate in the periplasm. Phosphatidylglycerol phosphate phosphatase (periplasm, n-C18:1) (EC 3.1.3.27), no gene assigned.
- H2O + Phosphatidylglycerol (dioctadec-11-enoyl, n-C18:1) -> 2-Acyl-sn-glycero-3-phosphoglycerol (n-C18:1) + H+ + Octadecenoate (n-C18:1) in the periplasm. Phospholipase A1 (phosphatidylglycerol, n-C18:1) (periplasm), no gene assigned.
- H2O + 1,2-didodecanoyl-sn-glycerol 3-phosphate -> 2-dodecanoyl-sn-glycerol 3-phosphate + Dodecanoate (n-C12:0) in the periplasm. Phospholipase A1 (phosphatidate, n-C12:0) (periplasm) (EC 3.1.1.32), no gene assigned.
- H2O + 1,2-ditetradecanoyl-sn-glycerol 3-phosphate -> 2-tetradecanoyl-sn-glycerol 3-phosphate + Tetradecanoate (n-C14:0) in the periplasm. Phospholipase A1 (phosphatidate, n-C14:0) (periplasm) (EC 3.1.1.32), no gene assigned.
- H2O + 1,2-ditetradec-7-enoyl-sn-glycerol 3-phosphate -> 2-tetradec-7-enoyl-sn-glycerol 3-phosphate + Tetradecenoate (n-C14:1) in the periplasm. Phospholipase A1 (phosphatidate, n-C14:1) (periplasm) (EC 3.1.1.32), no gene assigned.
- H2O + 1,2-dihexadecanoyl-sn-glycerol 3-phosphate -> 2-hexadecanoyl-sn-glycerol 3-phosphate + Hexadecanoate (n-C16:0) in the periplasm. Phospholipase A1 (phosphatidate, n-C16:0) (periplasm) (EC 3.1.1.32), no gene assigned.
- H2O + 1,2-dihexadec-9-enoyl-sn-glycerol 3-phosphate -> 2-hexadec-9-enoyl-sn-glycerol 3-phosphate + Hexadecenoate (n-C16:1) in the periplasm. Phospholipase A1 (phosphatidate, n-C16:1) (periplasm), no gene assigned.
- H2O + 1,2-dioctadecanoyl-sn-glycerol 3-phosphate -> 2-octadecanoyl-sn-glycerol 3-phosphate + Octadecanoate (n-C18:0) in the periplasm. Phospholipase A1 (phosphatidate, n-C18:0) (periplasm) (EC 3.1.1.32), no gene assigned.
- H2O + 1,2-dioctadec-11-enoyl-sn-glycerol 3-phosphate -> 2-octadec-11-enoyl-sn-glycerol 3-phosphate + Octadecenoate (n-C18:1) in the periplasm. Phospholipase A1 (phosphatidate, n-C18:1) (periplasm), no gene assigned.
- H2O + Phosphatidylethanolamine (didodecanoyl, n-C12:0) -> 2-Acyl-sn-glycero-3-phosphoethanolamine (n-C12:0) + Dodecanoate (n-C12:0) + H+ in the periplasm. Phospholipase A1 (phosphatidylethanolamine, n-C12:0) (periplasm), no gene assigned.
- H2O + Phosphatidylethanolamine (ditetradecanoyl, n-C14:0) -> 2-Acyl-sn-glycero-3-phosphoethanolamine (n-C14:0) + H+ + Tetradecanoate (n-C14:0) in the periplasm. Phospholipase A1 (phosphatidylethanolamine, n-C14:0) (periplasm), no gene assigned.
- H2O + Phosphatidylethanolamine (ditetradec-7-enoyl, n-C14:1) -> 2-Acyl-sn-glycero-3-phosphoethanolamine (n-C14:1) + H+ + Tetradecenoate (n-C14:1) in the periplasm. Phospholipase A1 (phosphatidylethanolamine, n-C14:1) (periplasm), no gene assigned.
- H2O + Phosphatidylethanolamine (dihexadecanoyl, n-C16:0) -> 2-Acyl-sn-glycero-3-phosphoethanolamine (n-C16:0) + H+ + Hexadecanoate (n-C16:0) in the periplasm. Phospholipase A1 (phosphatidylethanolamine, n-C16:0) (periplasm) (EC 3.1.1.32), no gene assigned.
- H2O + Phosphatidylethanolamine (dihexadec-9enoyl, n-C16:1) -> 2-Acyl-sn-glycero-3-phosphoethanolamine (n-C16:1) + H+ + Hexadecenoate (n-C16:1) in the periplasm. Phospholipase A1 (phosphatidylethanolamine, n-C16:1) (periplasm), no gene assigned.
- H2O + Phosphatidylethanolamine (dioctadecanoyl, n-C18:0) -> 2-Acyl-sn-glycero-3-phosphoethanolamine (n-C18:0) + H+ + Octadecanoate (n-C18:0) in the periplasm. Phospholipase A1 (phosphatidylethanolamine, n-C18:0) (periplasm) (EC 3.1.1.32), no gene assigned.
- H2O + Phosphatidylethanolamine (dioctadec-11-enoyl, n-C18:1) -> 2-Acyl-sn-glycero-3-phosphoethanolamine (n-C18:1) + H+ + Octadecenoate (n-C18:1) in the periplasm. Phospholipase A1 (phosphatidylethanolamine, n-C18:1) (periplasm), no gene assigned.
- H2O + Phosphatidylglycerol (didodecanoyl, n-C12:0) -> 2-Acyl-sn-glycero-3-phosphoglycerol (n-C12:0) + Dodecanoate (n-C12:0) + H+ in the periplasm. Phospholipase A1 (phosphatidylglycerol, n-C12:0) (periplasm), no gene assigned.
- H2O + Phosphatidylglycerol (ditetradecanoyl, n-C14:0) -> 2-Acyl-sn-glycero-3-phosphoglycerol (n-C14:0) + H+ + Tetradecanoate (n-C14:0) in the periplasm. Phospholipase A1 (phosphatidylglycerol, n-C14:0) (periplasm), no gene assigned.
- H2O + Phosphatidylglycerol (ditetradec-7-enoyl, n-C14:1) -> 2-Acyl-sn-glycero-3-phosphoglycerol (n-C14:1) + H+ + Tetradecenoate (n-C14:1) in the periplasm. Phospholipase A1 (phosphatidylglycerol, n-C14:1) (periplasm), no gene assigned.
- H2O + Phosphatidylglycerol (dihexadecanoyl, n-C16:0) -> 2-Acyl-sn-glycero-3-phosphoglycerol (n-C16:0) + H+ + Hexadecanoate (n-C16:0) in the periplasm. Phospholipase A1 (phosphatidylglycerol, n-C16:0) (periplasm), no gene assigned.
- H2O + Phosphatidylglycerol (dihexadec-9-enoyl, n-C16:1) -> 2-Acyl-sn-glycero-3-phosphoglycerol (n-C16:1) + H+ + Hexadecenoate (n-C16:1) in the periplasm. Phospholipase A1 (phosphatidylglycerol, n-C16:1) (periplasm), no gene assigned.
- H2O + Phosphatidylglycerol (dioctadecanoyl, n-C18:0) -> 2-Acyl-sn-glycero-3-phosphoglycerol (n-C18:0) + H+ + Octadecanoate (n-C18:0) in the periplasm. Phospholipase A1 (phosphatidylglycerol, n-C18:0) (periplasm), no gene assigned.
- 5 H+ + 3 NADH + Sulfite -> 3 H2O + Hydrogen sulfide + 3 NAD+ in the cytosol. Sulfite reductase, no gene assigned.

Genes: WP_013386319.1, WP_013370637.1, WP_013371700.1, WP_013371961.1, WP_013371697.1, WP_016324558.1, WP_013370724.1, WP_013373817.1, WP_013371696.1, WP_043886068.1, WP_013368998.1, WP_014599630.1, WP_013370062.1, WP_013369316.1, WP_013373289.1